# Protein biosynthesis > organelle machinery > plastidial ribosome > small ribosomal subunit proteome > component psRPS2

Organism: Brassica oleracea
Source: MapMan bin assignment (PLAZA 5.0)

Genes assigned to this bin (2):
- BolSC37t60769H
- BolSC45t60936H

Identifier: 17.7.2.2.2
Parent bin: Protein biosynthesis > organelle machinery > plastidial ribosome > small ribosomal subunit proteome
